# Nucleotide metabolism > pyrimidines > de novo biosynthesis

Organism: Chara braunii
Source: MapMan bin assignment (PLAZA 5.0)

Nucleotide metabolism > pyrimidines > de novo biosynthesis > carbamoyl phosphate synthetase heterodimer (2):
CBR_g16075, CBR_g8394

Nucleotide metabolism > pyrimidines > de novo biosynthesis > aspartate transcarbamoylase (1):
CBR_g4282

Nucleotide metabolism > pyrimidines > de novo biosynthesis > dihydroorotase (1):
CBR_g21229

Nucleotide metabolism > pyrimidines > de novo biosynthesis > dihydroorotate dehydrogenase (2):
CBR_g49488, CBR_g53542

Nucleotide metabolism > pyrimidines > de novo biosynthesis > UMP synthase (1):
CBR_g41363

Nucleotide metabolism > pyrimidines > de novo biosynthesis > CTP synthetase (1):
CBR_g39345

Identifier: 6.2.1
Parent bin: Nucleotide metabolism > pyrimidines
Child terms with annotated genes: Nucleotide metabolism > pyrimidines > de novo biosynthesis > carbamoyl phosphate synthetase heterodimer (2); Nucleotide metabolism > pyrimidines > de novo biosynthesis > aspartate transcarbamoylase (1); Nucleotide metabolism > pyrimidines > de novo biosynthesis > dihydroorotase (1); Nucleotide metabolism > pyrimidines > de novo biosynthesis > dihydroorotate dehydrogenase (2); Nucleotide metabolism > pyrimidines > de novo biosynthesis > UMP synthase (1); Nucleotide metabolism > pyrimidines > de novo biosynthesis > CTP synthetase (1)
